Organism: Vibrio thalassae. Proteins placed by automatic annotation (unreviewed entries).

Sub-pathway: 4-methyl-5-(2-phosphoethyl)-thiazole from 5-(2-hydroxyethyl)-4-methylthiazole
Step 1 of 1: hydroxyethylthiazole kinase (EC 2.7.1.50). Genes: thiM (VTH8203_03689, A0A240ENG2)
  5-(2-hydroxyethyl)-4-methylthiazole + ATP = 4-methyl-5-(2-phosphooxyethyl)-thiazole + ADP + H(+) [RHEA:24212]

Sub-pathway: thiamine phosphate from 4-amino-2-methyl-5-diphosphomethylpyrimidine and 4-methyl-5-(2-phosphoethyl)-thiazole
Step 1 of 1: thiamine phosphate synthase (EC 2.5.1.3). Genes: thiE_1 (VTH8203_03688, A0A240EPY3)
  2-[(2R,5Z)-2-carboxy-4-methylthiazol-5(2H)-ylidene]ethyl phosphate + 4-amino-2-methyl-5-(diphosphooxymethyl)pyrimidine + 2 H(+) = thiamine phosphate + CO2 + diphosphate [RHEA:47844]
  4-methyl-5-(2-phosphooxyethyl)-thiazole + 4-amino-2-methyl-5-(diphosphooxymethyl)pyrimidine + H(+) = thiamine phosphate + diphosphate [RHEA:22328]
  2-(2-carboxy-4-methylthiazol-5-yl)ethyl phosphate + 4-amino-2-methyl-5-(diphosphooxymethyl)pyrimidine + 2 H(+) = thiamine phosphate + CO2 + diphosphate [RHEA:47848]

Sub-pathway: thiamine diphosphate from thiamine phosphate
Step 1 of 1: thiamine-phosphate kinase (EC 2.7.4.16). Genes: thiL (VTH8203_04178, A0A240EPD2)
  thiamine phosphate + ATP = thiamine diphosphate + ADP [RHEA:15913]

Not placed at a step:
Member: tRNA uracil 4-sulfurtransferase (EC 2.8.1.4). Genes: thiI (VTH8203_00936, A0A240EH86)
  [ThiI sulfur-carrier protein]-S-sulfanyl-L-cysteine + a uridine in tRNA + 2 reduced [2Fe-2S]-[ferredoxin] + ATP + H(+) = [ThiI sulfur-carrier protein]-L-cysteine + a 4-thiouridine in tRNA + 2 oxidized [2Fe-2S]-[ferredoxin] + AMP + diphosphate [RHEA:24176]
  [ThiS sulfur-carrier protein]-C-terminal Gly-Gly-AMP + S-sulfanyl-L-cysteinyl-[cysteine desulfurase] + AH2 = [ThiS sulfur-carrier protein]-C-terminal-Gly-aminoethanethioate + L-cysteinyl-[cysteine desulfurase] + A + AMP + 2 H(+) [RHEA:43340]
Member: phosphomethylpyrimidine synthase (EC 4.1.99.17). Genes: thiC (VTH8203_03788, A0A240EQ51)
  5-amino-1-(5-phospho-beta-D-ribosyl)imidazole + S-adenosyl-L-methionine = 4-amino-2-methyl-5-(phosphooxymethyl)pyrimidine + CO + 5'-deoxyadenosine + formate + L-methionine + 3 H(+) [RHEA:24840]
Member: thiazole synthase (EC 2.8.1.10). Genes: thiG (VTH8203_03792, A0A240EPU3)
  [ThiS sulfur-carrier protein]-C-terminal-Gly-aminoethanethioate + 2-iminoacetate + 1-deoxy-D-xylulose 5-phosphate = [ThiS sulfur-carrier protein]-C-terminal Gly-Gly + 2-[(2R,5Z)-2-carboxy-4-methylthiazol-5(2H)-ylidene]ethyl phosphate + 2 H2O + H(+) [RHEA:26297]
Member: aminopyrimidine aminohydrolase (EC 3.5.99.2). Genes: tenA (VTH8203_01668, A0A240EHA0)
  4-amino-5-aminomethyl-2-methylpyrimidine + H2O = 4-amino-5-hydroxymethyl-2-methylpyrimidine + NH4(+) [RHEA:31799]
  thiamine + H2O = 5-(2-hydroxyethyl)-4-methylthiazole + 4-amino-5-hydroxymethyl-2-methylpyrimidine + H(+) [RHEA:17509]
Other members. Genes: thiD (VTH8203_01664, A0A240EH70)

Pathway: thiamine diphosphate biosynthesis (cofactor biosynthesis) in Vibrio thalassae.
